EMBL GEMs Pelobacter propionicus DSM 2379: Nucleotide Salvage Pathway
Organism: Pelobacter propionicus DSM 2379
76 reactions and 53 genes.
The model file names no subsystems; reactions are grouped by the subsystem or pathway that their identifiers have in BiGG, VMH, KEGG or MetaCyc, so a group may be only a fragment of its pathway.

1. Adenylate kinase, EC 2.7.4.3
   AMP + ATP ⇌ 2 ADP  (cytosol)
   Genes: WP_011734644.1

2. Adentylate kinase (GTP), EC 2.7.4.4
   AMP + GTP ⇌ ADP + GDP  (cytosol)
   Genes: WP_011734644.1

3. Adentylate kinase (ITP)
   AMP + ITP ⇌ ADP + IDP  (cytosol)
   Genes: WP_011734644.1

4. Adenylate cyclase, EC 4.6.1.1
   ATP → CAMP + Diphosphate  (cytosol)
   Genes: WP_049759640.1

5. 3',5'-cyclic-nucleotide phosphodiesterase, EC 3.1.4.53
   CAMP + H2O → AMP + H+  (cytosol)
   Genes: WP_011733811.1

6. Ap4A synthetase, EC 2.7.7
   2 ATP + H+ → P1,P4-Bis(5'-adenosyl) tetraphosphate + Diphosphate  (cytosol)
   Genes: WP_011735653.1

7. Ap4A hydrolase, EC 3.6.1.41
   P1,P4-Bis(5'-adenosyl) tetraphosphate + H2O → 2 ADP + 2 H+  (cytosol)
   Genes: WP_011734938.1 or WP_041532146.1

8. Cytosine deaminase, EC 3.5.4.1
   Cytosine + H+ + H2O → Ammonium + Uracil  (cytosol)
   Genes: WP_011735854.1 or WP_011736131.1

9. Deoxyuridine phosphorylase, EC 2.4.2.4
   Deoxyuridine + Phosphate ⇌ 2-Deoxy-D-ribose 1-phosphate + Uracil  (cytosol)

10. Purine-nucleoside phosphorylase (Deoxyinosine), EC 2.4.2.4
   Deoxyinosine + Phosphate ⇌ 2-Deoxy-D-ribose 1-phosphate + Hypoxanthine  (cytosol)

11. Hypoxanthine dehydrogenase, EC 1.17.1.4
   H2O + Hypoxanthine + NAD+ → H+ + NADH + Xanthine  (cytosol)
   Genes: WP_011734805.1 or WP_011735418.1 or WP_011735424.1 or (WP_011735353.1 and WP_011735355.1 and WP_041532645.1)

12. Xanthine dehydrogenase, EC 1.17.1.4
   H2O + NAD+ + Xanthine → H+ + NADH + Urate  (cytosol)
   Genes: WP_011734805.1 or WP_011735418.1 or WP_011735424.1 or (WP_011735353.1 and WP_011735355.1 and WP_041532645.1)

13. Hypoxanthine phosphoribosyltransferase (Hypoxanthine), EC 2.4.2.8
   Hypoxanthine + 5-Phospho-alpha-D-ribose 1-diphosphate → IMP + Diphosphate  (cytosol)
   Genes: WP_011736837.1

14. Pyrimidine-nucleoside phosphorylase (uracil), EC 2.4.2.3
   Phosphate + Uridine ⇌ Alpha-D-Ribose 1-phosphate + Uracil  (cytosol)

15. Purine-nucleoside phosphorylase (Adenosine), EC 2.4.2.1
   Adenosine + Phosphate ⇌ Adenine + Alpha-D-Ribose 1-phosphate  (cytosol)
   Genes: WP_011734250.1

16. Adenine phosphoribosyltransferase, EC 2.4.2.8
   Adenine + 5-Phospho-alpha-D-ribose 1-diphosphate → AMP + Diphosphate  (cytosol)
   Genes: WP_041532834.1

17. Uracil phosphoribosyltransferase, EC 2.4.2.9
   5-Phospho-alpha-D-ribose 1-diphosphate + Uracil → Diphosphate + UMP  (cytosol)
   Genes: WP_011734883.1 or WP_041532313.1

18. 5'-nucleotidase (UMP), EC 3.1.3.5
   H2O + UMP → Phosphate + Uridine  (cytosol)
   Genes: WP_011736641.1

19. UMP kinase, EC 2.7.4.4
   ATP + UMP ⇌ ADP + UDP  (cytosol)
   Genes: WP_011735436.1 or WP_011735920.1

20. Cytidylate kinase (CMP), EC 2.7.4.25
   ATP + CMP ⇌ ADP + CDP  (cytosol)
   Genes: WP_011735261.1

21. Nucleoside-diphosphate kinase (ATP:CDP), EC 2.7.4.6
   ATP + CDP ⇌ ADP + CTP  (cytosol)
   Genes: WP_011737055.1

22. Nucleoside-triphosphatase (CTP), EC 3.6.1.5
   CTP + H2O → CDP + H+ + Phosphate  (cytosol)
   Genes: WP_011735948.1

23. Ribonucleoside-diphosphate reductase (CDP), EC 1.17.4.1
   CDP + Reduced thioredoxin → DCDP + H2O + Oxidized thioredoxin  (cytosol)
   Genes: WP_011736359.1 or WP_011737189.1

24. Cytidylate kinase (dCMP), EC 2.7.4.25
   ATP + DCMP ⇌ ADP + DCDP  (cytosol)
   Genes: WP_011735261.1

25. Nucleoside-diphosphate kinase (ATP:dCDP), EC 2.7.4.6
   ATP + DCDP ⇌ ADP + DCTP  (cytosol)
   Genes: WP_011737055.1

26. Nucleoside triphosphate pyrophosphorylase (dctp), EC 3.6.1.65
   DCTP + H2O → DCMP + H+ + Diphosphate  (cytosol)
   Genes: WP_011736735.1 or WP_086003636.1

27. 5'-nucleotidase (dCMP), EC 3.1.3.89
   DCMP + H2O → Deoxycytidine + Phosphate  (cytosol)
   Genes: WP_011734999.1 or WP_011736641.1

28. Nucleoside triphosphate pyrophosphorylase (ctp), EC 3.6.1.8
   CTP + H2O → CMP + H+ + Diphosphate  (cytosol)
   Genes: WP_011736735.1 or WP_086003636.1

29. Diguanylate cyclase
   2 GTP → 2 Diphosphate + Cyclic diguanosine monophosphate  (cytosol)
   Genes: WP_011734040.1 or WP_011734376.1 or WP_011734437.1 or WP_011734447.1 or WP_011734823.1 or WP_011735254.1 or WP_011735289.1 or WP_011737171.1 or WP_011737302.1 or WP_083761251.1 or WP_083761278.1

30. GTP diphosphohydrolase, EC 3.6.1.5
   GTP + 2 H2O → GMP + 2 H+ + 2 Phosphate  (cytosol)
   Genes: WP_011736434.1

31. Guanylate kinase (GMP:ATP), EC 2.7.4.8
   ATP + GMP ⇌ ADP + GDP  (cytosol)
   Genes: WP_011735748.1 or WP_011736263.1

32. 5'-nucleotidase (GMP), EC 3.1.3.5
   GMP + H2O → Guanosine + Phosphate  (cytosol)
   Genes: WP_011736641.1

33. Guanosine kinase, EC 2.7.1.73
   ATP + Guanosine → ADP + GMP + H+  (cytosol)

34. GTP amine hydrolysis (spontaneous)
   GTP + H+ + H2O → Ammonium + XTP  (cytosol)
   Genes: none (spontaneous)

35. Nucleoside triphosphate pyrophosphorylase (xtp), EC 3.6.1.66
   H2O + XTP → H+ + Diphosphate + Xanthosine 5'-phosphate  (cytosol)
   Genes: WP_011736173.1

36. 5'-nucleotidase (XMP), EC 3.1.3.5
   H2O + Xanthosine 5'-phosphate → Phosphate + Xanthosine  (cytosol)
   Genes: WP_011736641.1

37. Guanylate cyclase, EC 4.6.1.2
   GTP → 3',5'-Cyclic GMP + Diphosphate  (cytosol)
   Genes: WP_049759640.1

38. 3',5'-cyclic-nucleotide phosphodiesterase, EC 3.1.4.35
   3',5'-Cyclic GMP + H2O → GMP + H+  (cytosol)
   Genes: WP_011733811.1

39. Guanine phosphoribosyltransferase, EC 2.4.2.8
   Guanine + 5-Phospho-alpha-D-ribose 1-diphosphate → GMP + Diphosphate  (cytosol)
   Genes: WP_011736837.1

40. Linear diguanylate phosphodiesterase
   H2O + 5-Phosphoguanylyl(3->5)guanosine → 2 GMP + H+  (cytosol)

41. Nucleoside-diphosphate kinase (ATP:GDP), EC 2.7.4.6
   ATP + GDP ⇌ ADP + GTP  (cytosol)
   Genes: WP_011737055.1

42. Nucleoside-diphosphate kinase (ATP:UDP), EC 2.7.4.6
   ATP + UDP ⇌ ADP + UTP  (cytosol)
   Genes: WP_011737055.1

43. Nucleoside triphosphate pyrophosphorylase (utp), EC 3.6.1.8
   H2O + UTP → H+ + Diphosphate + UMP  (cytosol)
   Genes: WP_086003636.1

44. Nicotinate-nucleotide adenylyltransferase, EC 2.7.7.18
   ATP + H+ + Nicotinate D-ribonucleotide ⇌ Deamino-NAD+ + Diphosphate  (cytosol)
   Genes: WP_041532990.1

45. 5'-nucleotidase (CMP), EC 3.1.3.91
   CMP + H2O → Cytidine + Phosphate  (cytosol)
   Genes: WP_011736641.1

46. 5'-nucleotidase (AMP), EC 3.1.3.5
   AMP + H2O → Adenosine + Phosphate  (cytosol)
   Genes: WP_011736641.1

47. Adenosine kinase, EC 2.7.1.74
   Adenosine + ATP → ADP + AMP + H+  (cytosol)
   Genes: WP_011734379.1 or WP_011734644.1

48. Nucleoside-triphosphatase (ITP), EC 3.6.1.5
   H2O + ITP → H+ + IDP + Phosphate  (cytosol)
   Genes: WP_011735948.1

49. Nucleoside-triphosphatase (GTP), EC 3.6.5.6
   GTP + H2O → GDP + H+ + Phosphate  (cytosol)
   Genes: WP_011735948.1

50. Nucleoside triphosphate pyrophosphorylase (gtp), EC 3.6.1.8
   GTP + H2O → GMP + H+ + Diphosphate  (cytosol)
   Genes: WP_086003636.1

51. Nucleoside triphosphate pyrophosphorylase (atp), EC 3.6.1.8
   ATP + H2O → AMP + H+ + Diphosphate  (cytosol)
   Genes: WP_086003636.1

52. Ribonucleoside-diphosphate reductase (ADP), EC 1.17.4.1
   ADP + Reduced thioredoxin → DADP + H2O + Oxidized thioredoxin  (cytosol)
   Genes: WP_011736359.1 or WP_011737189.1

53. Deoxyadenylate kinase, EC 2.7.4.3
   ATP + DAMP ⇌ ADP + DADP  (cytosol)
   Genes: WP_011734644.1 or WP_011735928.1

54. Nucleoside-diphosphate kinase (ATP:dADP), EC 2.7.4.6
   ATP + DADP ⇌ ADP + DATP  (cytosol)
   Genes: WP_011737055.1

55. DATP amine hydrolysis (spontaneous)
   DATP + H+ + H2O → DITP + Ammonium  (cytosol)
   Genes: none (spontaneous)

56. Nucleoside triphosphate pyrophosphorylase (ditp), EC 3.6.1.66
   DITP + H2O → DIMP + H+ + Diphosphate  (cytosol)
   Genes: WP_011736173.1

57. 5'-nucleotidase (dIMP)
   DIMP + H2O → Deoxyinosine + Phosphate  (cytosol)
   Genes: WP_011734999.1

58. Nucleoside triphosphate pyrophosphorylase (datp), EC 3.6.1.19
   DATP + H2O → DAMP + H+ + Diphosphate  (cytosol)
   Genes: WP_086003636.1

59. 5'-nucleotidase (dAMP), EC 3.1.3.89
   DAMP + H2O → Deoxyadenosine + Phosphate  (cytosol)
   Genes: WP_011734999.1 or WP_011736641.1

60. Ribonucleoside-diphosphate reductase (GDP), EC 1.17.4.1
   GDP + Reduced thioredoxin → DGDP + H2O + Oxidized thioredoxin  (cytosol)
   Genes: WP_011736359.1 or WP_011737189.1

61. Deoxyguanylate kinase (dGMP:ATP), EC 2.7.4.8
   ATP + DGMP ⇌ ADP + DGDP  (cytosol)
   Genes: WP_011735748.1 or WP_011736263.1

62. Nucleoside-diphosphate kinase (ATP:dGDP), EC 2.7.4.6
   ATP + DGDP ⇌ ADP + DGTP  (cytosol)
   Genes: WP_011737055.1

63. Nucleoside triphosphate pyrophosphorylase (dgtp), EC 3.6.1.19
   DGTP + H2O → DGMP + H+ + Diphosphate  (cytosol)
   Genes: WP_086003636.1

64. 5'-nucleotidase (dGMP), EC 3.1.3.89
   DGMP + H2O → Deoxyguanosine + Phosphate  (cytosol)
   Genes: WP_011734999.1 or WP_011736641.1

65. Nucleoside triphosphate tripolyhydrolase, EC 3.1.5.1
   DGTP + H2O → Deoxyguanosine + Inorganic triphosphate  (cytosol)
   Genes: WP_011736397.1

66. Ribonucleoside-diphosphate reductase (UDP), EC 1.17.4.1
   Reduced thioredoxin + UDP → DUDP + H2O + Oxidized thioredoxin  (cytosol)
   Genes: WP_011736359.1 or WP_011737189.1

67. Nucleoside-diphosphate kinase (ATP:dUDP), EC 2.7.4.6
   ATP + DUDP ⇌ ADP + DUTP  (cytosol)
   Genes: WP_011737055.1

68. DUTP diphosphatase, EC 3.6.1.23
   DUTP + H2O → DUMP + H+ + Diphosphate  (cytosol)
   Genes: WP_011735990.1

69. 5'-nucleotidase (dUMP), EC 3.1.3.89
   DUMP + H2O → Deoxyuridine + Phosphate  (cytosol)
   Genes: WP_011734999.1 or WP_011736641.1

70. Deoxyuridine kinase (ATP:Deoxyuridine), EC 2.7.1.21
   ATP + Deoxyuridine → ADP + DUMP + H+  (cytosol)

71. Thymidylate synthase, EC 2.1.1.45
   DUMP + 5,10-Methylenetetrahydrofolate → 7,8-Dihydrofolate + DTMP  (cytosol)
   Genes: WP_011734720.1 or WP_041532321.1

72. DTMP kinase, EC 2.7.4.9
   ATP + DTMP ⇌ ADP + DTDP  (cytosol)
   Genes: WP_011735556.1

73. Nucleoside-diphosphate kinase (ATP:dTDP), EC 2.7.4.6
   ATP + DTDP ⇌ ADP + DTTP  (cytosol)
   Genes: WP_011737055.1

74. Nucleoside triphosphate pyrophosphorylase (dttp), EC 3.6.1.19
   DTTP + H2O → DTMP + H+ + Diphosphate  (cytosol)
   Genes: WP_086003636.1

75. 5'-nucleotidase (dTMP), EC 3.1.3.89
   DTMP + H2O → Phosphate + Thymidine  (cytosol)
   Genes: WP_011734999.1 or WP_011736641.1

76. Thymidine kinase (ATP:thymidine), EC 2.7.1.21
   ATP + Thymidine → ADP + DTMP + H+  (cytosol)